Cellulose Metabolism in Glycomyces harbinensis CGMCC 4 3516
Subsystem of EMBL GEMs Glycomyces harbinensis CGMCC 4 3516, a genome-scale metabolic model of Glycomyces harbinensis CGMCC 4 3516. It holds 3 reactions and 1 gene.
The model file names no subsystems; reactions are grouped by the subsystem or pathway that their identifiers have in BiGG, VMH, KEGG or MetaCyc, so a group may be only a fragment of its pathway.

reaction | equation | compartment | EC | gene rule | PMID
CELASE1: Celluase | H2O + Cellulose (n=4 repeating units) => 2 Cellobiose | cytosol | - | - | -
CELASE2: Celluase | 2 H2O + Cellulose (n=6 repeating units) => 3 Cellobiose | cytosol | - | - | -
EGLUCe: Endoglucanase (beta-1,4 glc) (extracellular) | 124 H2O + Celluose (n=500 repeating units, beta-1,4 glc) => 125 Cellulose (n=4 repeating units) | extracellular space | - | WP_091035573.1 | -